# Protein modification > glycosylation > C-linked glycosylation > C-glucosyltransferase (CGT)

Organism: Zea mays
Source: MapMan bin assignment (MapMan store resource 537)

Genes assigned to this bin (5):
LOC100191917, LOC100217220, LOC100281608, LOC100282556, UGT708A6

Identifier: 18.1.3.1
Parent bin: Protein modification > glycosylation > C-linked glycosylation
